Clusters of the STRING functional association network
Organism: Callithrix jacchus

Positive regulation of opsonization: FCN3, F7EP96_CALJA, MASP1, COLEC10, COLEC11
Membrane attack complex: C6, C9, C8A, C8B, C5, C8G, C7
Mixed, incl. Blood coagulation, intrinsic pathway, and Trypsin Inhibitor-like, cysteine rich domain: VWF, GP1BB, HEPHL1, F8, GP1BB-2, ADAMTS13, GP1BA, GP9, NPTN, MFGE8, PRDM5, EDIL3, SSPO
Glycoprotein Ib-IX-V complex, and Trypsin Inhibitor-like, cysteine rich domain: VWF, GP1BB, F8, ADAMTS13, GP1BA, GP9, SSPO
Telomere Extension By Telomerase, and CST complex: ANKRD28, DKC1, PIF1, TINF2, ANKRD52, NAF1, TEN1, TERF2IP, CTC1, WRAP53, TERF2, PPP6R3, ACD, POT1, PPP6R1, PPP6R2, H9KXV8_CALJA, ANKRD44, SHQ1, ANKRD50, PPP6C, ENSCJAP00000056213, ENSCJAP00000056608, ANKRD66, NOP10, NOP10-2, ANKRD63, RTEL1, ENSCJAP00000061515, STN1, NHP2, TRUB1, TERT, ENSCJAP00000068201, ENSCJAP00000070775, TERF1, ARL9, ENSCJAP00000077074
Telomere maintenance via telomere lengthening, and Box H/ACA snoRNP assembly: DKC1, PIF1, TINF2, NAF1, TEN1, TERF2IP, CTC1, WRAP53, TERF2, ACD, POT1, H9KXV8_CALJA, SHQ1, ENSCJAP00000056213, ENSCJAP00000056608, NOP10, NOP10-2, RTEL1, ENSCJAP00000061515, STN1, NHP2, TRUB1, TERT, ENSCJAP00000068201, ENSCJAP00000070775, TERF1
Telomere maintenance via telomerase, and Box H/ACA snoRNP assembly: DKC1, PIF1, NAF1, WRAP53, H9KXV8_CALJA, SHQ1, ENSCJAP00000056213, ENSCJAP00000056608, NOP10, NOP10-2, RTEL1, ENSCJAP00000061515, NHP2, TRUB1, TERT, ENSCJAP00000068201, ENSCJAP00000070775
Zn_pept, and Granular component: CARF, CPO, CPA5, LRRC15, CPN1
Box H/ACA telomerase RNP complex, and Box H/ACA snoRNP assembly: DKC1, NAF1, WRAP53, H9KXV8_CALJA, SHQ1, ENSCJAP00000056608, NOP10, NOP10-2, ENSCJAP00000061515, NHP2, TRUB1, ENSCJAP00000070775
Hemoglobin complex, and Hemoglobin binding: AHSP, KLF1, RFESD, HBM, F6RYT9_CALJA, LOC100388732, HP, HBQ1_1, HBZ, HBQ1, LOXL4, HBE1, LOC100410611
Hemoglobin complex: HBM, F6RYT9_CALJA, HP, HBQ1_1, HBZ, HBQ1, HBE1, LOC100410611
Box H/ACA telomerase RNP complex, and Box H/ACA snoRNP assembly: DKC1, NAF1, SHQ1, NOP10, NOP10-2, NHP2
Mixed, incl. Plasma lipoprotein remodeling, and High-density lipoprotein particle: ZNF772, ANGPTL5, CTSW, CLEC3B, APOM, FABP2, APOA2, PI16, ANGPTL8, ANGPTL6, GPLD1, APCS, APOB, ANGPTL1, APOF, APOA5, APOA1, PCSK7, APOC2, F7F7T4_CALJA, APOC1, LPL, HRG, ANGPTL3, TRIP11, APOC3, PON2, ITIH4, FABP1, PON3, SRGN, LECT2, ITIH5, DUSP5, AFM, APOA4, MTTP, ENSCJAP00000072807, ENSCJAP00000072985, GOLPH3L, TAFA5, ANGPTL4, CETP, SAA4, LOC100399886, HDLBP, APOD, PCSK9, GPIHBP1
Mixed, incl. High-density lipoprotein particle, and Plasma lipoprotein assembly: CTSW, CLEC3B, APOM, FABP2, APOA2, PI16, GPLD1, APCS, APOB, APOF, APOA5, APOA1, APOC2, F7F7T4_CALJA, APOC1, HRG, TRIP11, APOC3, PON2, ITIH4, FABP1, PON3, SRGN, ITIH5, DUSP5, AFM, APOA4, MTTP, ENSCJAP00000072807, ENSCJAP00000072985, CETP, SAA4, LOC100399886, APOD
Mixed, incl. High-density lipoprotein particle, and Lactonohydrolase activity: APOM, FABP2, APOA2, APCS, APOB, APOF, APOA5, APOA1, APOC2, F7F7T4_CALJA, APOC1, HRG, APOC3, PON2, ITIH4, FABP1, PON3, DUSP5, AFM, APOA4, MTTP, ENSCJAP00000072807, ENSCJAP00000072985, CETP, SAA4, LOC100399886
High-density lipoprotein particle, and VLDL assembly: APOM, FABP2, APOA2, APOB, APOF, APOA5, APOA1, APOC2, F7F7T4_CALJA, APOC1, APOC3, FABP1, APOA4, MTTP, ENSCJAP00000072985, CETP, SAA4
High-density lipoprotein particle, and Apolipoprotein A-II (ApoA-II) superfamily: APOM, APOA2, APOB, APOF, APOA5, APOA1, APOC2, APOC1, APOC3, APOA4, CETP
Chylomicron remodeling, and Apolipoprotein A/E: APOA2, APOB, APOA1, APOC2, APOC1, APOC3
Regulation of exo-alpha-sialidase activity, and Serum albumin/Alpha-fetoprotein/Afamin: APCS, HRG, AFM, ENSCJAP00000072807, LOC100399886
Mixed, incl. Mast cell granule, and Response to triglyceride: PI16, GPLD1, TRIP11, SRGN, APOD
Mixed, incl. Assembly of active LPL and LIPC lipase complexes, and Fibrinogen, conserved site: ZNF772, ANGPTL5, ANGPTL8, ANGPTL6, ANGPTL1, PCSK7, LPL, ANGPTL3, LECT2, GOLPH3L, TAFA5, ANGPTL4, HDLBP, PCSK9, GPIHBP1
Assembly of active LPL and LIPC lipase complexes, and Fibrinogen, conserved site: ANGPTL5, ANGPTL8, ANGPTL6, ANGPTL1, PCSK7, LPL, ANGPTL3, LECT2, ANGPTL4, GPIHBP1
Assembly of active LPL and LIPC lipase complexes: ANGPTL8, LPL, ANGPTL3, ANGPTL4, GPIHBP1
Mixed, incl. Negative regulation of cysteine-type endopeptidase activity involved in execution phase of apoptosis, and alpha-N-acetylgalactosaminide alpha-2,6-sialyltransferase activity: RNF34, WDR44, JPH3, ST6GALNAC1, CASD1, ST6GALNAC6, ITIH2, RFFL, CLEC16A, AMBP, SIAE
Negative regulation of cysteine-type endopeptidase activity involved in execution phase of apoptosis, and IgA binding: RNF34, JPH3, ITIH2, RFFL, AMBP
Mixed, incl. Elafin-like superfamily, and Peptidase family C69: SCRN1, SPINT4, WFDC10B, WFDC6, WFDC10A, WFDC13, WFDC8, ENSCJAP00000069449, ENSCJAP00000070690, ENSCJAP00000071147
WAP-type (Whey Acidic Protein) four-disulfide core, and Elafin-like superfamily: SPINT4, WFDC6, WFDC10A, WFDC13, WFDC8
Mixed, incl. Vitamins, and Retinol binding: CYP24A1, TG, RBP7, CYP27B1, F6XRI6_CALJA, CYP2R1, AFP, SLC4A4, ALLC, URAD, STRA6, ASGR2, ENSCJAP00000060083, ENSCJAP00000063049, ASGR1, RBP4, TTR, ENSCJAP00000077025, ENSCJAP00000078305
Mixed, incl. Vitamins, and Hepatic lectin, N-terminal domain: CYP24A1, TG, CYP27B1, CYP2R1, AFP, SLC4A4, ASGR2, ENSCJAP00000060083, ASGR1, ENSCJAP00000078305
Vitamins, and Serum albumin/Alpha-fetoprotein/Afamin: CYP24A1, CYP27B1, CYP2R1, AFP, SLC4A4
Retinol transmembrane transporter activity, and Transthyretin: RBP7, STRA6, ENSCJAP00000063049, RBP4, TTR
Mixed, incl. Interferon-induced transmembrane protein, and Papain family cysteine protease: CST9L, CTSC, CST8, CST11, GZF1, CTSO, CST6, SERPINB11, CTSS, SERPINB13, SERPINB3, FURIN, TMPRSS11A, TMPRSS2, ACSS1, CTSZ, PGA, F6UXX3_CALJA, F7ELP9_CALJA, TMPRSS11D, F7INS4_CALJA, ENSCJAP00000053167, CTSV, ENSCJAP00000054231, CSTL1, CSTA, LGMN, ENSCJAP00000061503, ENSCJAP00000061584, ENSCJAP00000064245, CTSL, LOC118145580, ENSCJAP00000067094, ENSCJAP00000067373, CST7, ENSCJAP00000070252, ENSCJAP00000070320, ENSCJAP00000071151, ENSCJAP00000072176, ENSCJAP00000073005, ENSCJAP00000073073, CTSB, ENSCJAP00000073690, ENSCJAP00000075209, CDCP1, ENSCJAP00000075637, ENSCJAP00000076039, ENSCJAP00000076298, MAEA, CTSH, ENSCJAP00000076931, TMPRSS4, ENSCJAP00000078588, ENSCJAP00000078683, ENSCJAP00000078822
Mixed, incl. Interferon-induced transmembrane protein, and Papain family cysteine protease: CTSC, CTSO, CST6, SERPINB11, CTSS, SERPINB13, SERPINB3, FURIN, TMPRSS11A, TMPRSS2, CTSZ, PGA, F6UXX3_CALJA, TMPRSS11D, F7INS4_CALJA, ENSCJAP00000053167, CTSV, ENSCJAP00000054231, CSTA, LGMN, ENSCJAP00000061503, ENSCJAP00000061584, ENSCJAP00000064245, CTSL, LOC118145580, ENSCJAP00000067094, ENSCJAP00000067373, ENSCJAP00000070252, ENSCJAP00000070320, ENSCJAP00000071151, ENSCJAP00000072176, ENSCJAP00000073005, ENSCJAP00000073073, CTSB, ENSCJAP00000073690, ENSCJAP00000075209, CDCP1, ENSCJAP00000075637, ENSCJAP00000076039, ENSCJAP00000076298, MAEA, CTSH, ENSCJAP00000076931, TMPRSS4, ENSCJAP00000078588, ENSCJAP00000078683, ENSCJAP00000078822
Mixed, incl. Interferon-induced transmembrane protein, and Papain family cysteine protease: CTSC, CST6, SERPINB11, CTSS, SERPINB13, SERPINB3, FURIN, TMPRSS11A, TMPRSS2, CTSZ, PGA, F6UXX3_CALJA, TMPRSS11D, F7INS4_CALJA, ENSCJAP00000053167, CTSV, ENSCJAP00000054231, CSTA, LGMN, ENSCJAP00000061503, ENSCJAP00000061584, ENSCJAP00000064245, CTSL, ENSCJAP00000067373, ENSCJAP00000070252, ENSCJAP00000070320, ENSCJAP00000071151, ENSCJAP00000073073, CTSB, ENSCJAP00000073690, ENSCJAP00000075209, ENSCJAP00000075637, ENSCJAP00000076039, ENSCJAP00000076298, CTSH, ENSCJAP00000076931, TMPRSS4, ENSCJAP00000078588, ENSCJAP00000078822
Mixed, incl. Papain family cysteine protease, and Aspartic-type endopeptidase activity: CTSC, CST6, SERPINB11, CTSS, SERPINB13, SERPINB3, FURIN, TMPRSS11A, TMPRSS2, CTSZ, PGA, F6UXX3_CALJA, TMPRSS11D, F7INS4_CALJA, CTSV, ENSCJAP00000054231, CSTA, LGMN, ENSCJAP00000061503, ENSCJAP00000061584, ENSCJAP00000064245, CTSL, ENSCJAP00000067373, ENSCJAP00000070252, CTSB, ENSCJAP00000073690, ENSCJAP00000075209, ENSCJAP00000075637, ENSCJAP00000076298, CTSH, ENSCJAP00000076931, TMPRSS4, ENSCJAP00000078588, ENSCJAP00000078822
Mixed, incl. Papain family cysteine protease, and Late endosome lumen: CTSC, CST6, SERPINB11, CTSS, SERPINB13, SERPINB3, FURIN, TMPRSS11A, TMPRSS2, CTSZ, PGA, TMPRSS11D, F7INS4_CALJA, CTSV, ENSCJAP00000054231, CSTA, LGMN, ENSCJAP00000061584, CTSL, ENSCJAP00000067373, CTSB, ENSCJAP00000073690, CTSH, ENSCJAP00000076931, TMPRSS4, ENSCJAP00000078588
Mixed, incl. Papain family cysteine protease, and Peptidase S1A, HAT/DESC1: CTSC, CST6, SERPINB11, CTSS, SERPINB13, SERPINB3, FURIN, TMPRSS11A, TMPRSS2, CTSZ, PGA, TMPRSS11D, CTSV, ENSCJAP00000054231, CSTA, LGMN, CTSL, CTSB, ENSCJAP00000073690, CTSH, TMPRSS4
Mixed, incl. Papain family cysteine protease, and Peptidase S1A, HAT/DESC1: CTSC, CST6, CTSS, FURIN, TMPRSS11A, TMPRSS2, CTSZ, TMPRSS11D, ENSCJAP00000054231, CSTA, LGMN, CTSL, CTSB, ENSCJAP00000073690, CTSH, TMPRSS4
Peptidase C1A, and Proteinase inhibitor I25A, stefin: CTSC, CTSZ, ENSCJAP00000054231, CSTA, CTSB, CTSH
Mixed, incl. Serpin family protein binding, and Neurotrophin production: CTSS, FURIN, TMPRSS2, CTSL, ENSCJAP00000073690, TMPRSS4
